# Coenzyme metabolism > NAD/NADP biosynthesis > NAD homeostasis

Organism: Ceratophyllum demersum
Source: MapMan bin assignment (PLAZA 5.0)

Coenzyme metabolism > NAD/NADP biosynthesis > NAD homeostasis > nicotinate N-methyltransferase (1):
CDE06G0899

Identifier: 7.9.6
Parent bin: Coenzyme metabolism > NAD/NADP biosynthesis
Child terms with annotated genes: Coenzyme metabolism > NAD/NADP biosynthesis > NAD homeostasis > nicotinate N-methyltransferase (1)
